# Pnoc
Organism: Rattus norvegicus
Protein name: Prepronociceptin

Receptors in cell-cell communication lists:
Oprl1 (Nociceptin receptor): listed by ConnectomeDB2025; inferred from the human pair; PMID 10369464, 10692489, 11097863, 12070757, 12967935, 22827708, 7481766, 8849681